Proline degradation in Nautilia profundicola AmH

Genome GCF_000021725.1 (Campylobacterota); 1 of 2 orthologous groups present.

- AdhE, Succinate-semialdehyde dehydrogenase (COG1012; EC 1.2.1.16): NAMH_RS07680 (WP_015901839.1, 472 aa)
  (1) succinate semialdehyde + NADP(+) + H2O = succinate + NADPH + 2 H(+). (2) succinate semialdehyde + NAD(+) + H2O = succinate + NADH + 2 H(+)
Not found in this genome: PutA (COG0506)
